MapMan bin: Solute transport > carrier-mediated transport > MPC pyruvate carrier complex
Species: Trifolium pratense
Database: MapMan bin assignment (PLAZA 5.0)
Identifier: 24.2.22
Parent bin: Solute transport > carrier-mediated transport
Child terms with annotated genes: Solute transport > carrier-mediated transport > MPC pyruvate carrier complex > component MPC1 (2); Solute transport > carrier-mediated transport > MPC pyruvate carrier complex > component MPC2 (2)

Solute transport > carrier-mediated transport > MPC pyruvate carrier complex > component MPC1 (2):
- TPR.G38310
- TPR.G2446

Solute transport > carrier-mediated transport > MPC pyruvate carrier complex > component MPC2 (2):
- TPR.G13102
- TPR.G13067
